MapMan bin: Protein homeostasis > ubiquitin-proteasome system > 26S proteasome > 20S core particle > beta-type components > component beta type-6
Species: Trochodendron aralioides
Database: MapMan bin assignment (PLAZA 5.0)
Identifier: 19.2.5.1.2.6
Parent bin: Protein homeostasis > ubiquitin-proteasome system > 26S proteasome > 20S core particle > beta-type components

Genes assigned to this bin (1):
- TAR636G1572
